Organism: Arabidopsis thaliana
Source: MapMan bin assignment (MapMan store resource 532)

Component PYL/RCAR (14):
- PYR1 (Polyketide cyclase/dehydrase and lipid transport superfamily protein)
- PYL4 (PYR1-like 4)
- PYL11 (PYR1-like 11)
- PYL3 (PYR1-like 3)
- PYL7 (PYR1-like 7)
- PYL12 (PYR1-like 12)
- PYL10 (PYR1-like 10)
- PYL13 (PYR1-like 13)
- PYL5 (Polyketide cyclase/dehydrase and lipid transport superfamily protein)
- PYL6 (PYR1-like 6)
- PYL2 (PYR1-like 2)
- RCAR1 (regulatory component of ABA receptor 1)
- PYL1 (PYR1-like 1)
- RCAR3 (regulatory components of ABA receptor 3)

Regulatory phosphatase component (4):
ABI1, ABI2, HAB1, HAB2

MapMan bin: Phytohormone action > abscisic acid > perception and signalling > receptor activities > cytoplasm-localized receptor complex
Identifier: 11.1.2.1.1
Parent bin: Phytohormone action > abscisic acid > perception and signalling > receptor activities
Child terms with annotated genes: Phytohormone action > abscisic acid > perception and signalling > receptor activities > cytoplasm-localized receptor complex > receptor component PYL/RCAR (14); Phytohormone action > abscisic acid > perception and signalling > receptor activities > cytoplasm-localized receptor complex > regulatory phosphatase component (4)
